Phospholipid metabolism in Thiohalobacter thiocyanaticus

Class: Lipid metabolism. Proteins placed by automatic annotation (unreviewed entries).

Member: acyl phosphate:glycerol-3-phosphate acyltransferase (EC 2.3.1.275). Genes: plsY (FOKN1_0440, A0A1Z4VNN5), plsY (D6C00_07250, A0A426QJ41)
  an acyl phosphate + sn-glycerol 3-phosphate = a 1-acyl-sn-glycero-3-phosphate + phosphate [RHEA:34075]
Member: phosphate acyltransferase (EC 2.3.1.274). Genes: plsX (FOKN1_1833, A0A1Z4VRF9), plsX (D6C00_00405, A0A426QFS1)
  a fatty acyl-[ACP] + phosphate = an acyl phosphate + holo-[ACP] [RHEA:42292]
